Organism: Trifolium pratense
Source: MapMan bin assignment (PLAZA 5.0)

Actin filament protein (8):
TPR.G1348, TPR.G18204, TPR.G18711, TPR.G18965, TPR.G25239, TPR.G32350, TPR.G34313, TPR.G5611

Actin polymerisation (63):
TPR.G29736 TPR.G38288 TPR.G19051 TPR.G34851 TPR.G30961 TPR.G18774 TPR.G9020 TPR.G11254 TPR.G24352 TPR.G34609 TPR.G37071 TPR.G28989 TPR.G17243 TPR.G38847 TPR.G8559 TPR.G19832 TPR.G10047 TPR.G1136 TPR.G23747 TPR.G12056 TPR.G11902 TPR.G15059 TPR.G5223 TPR.G18655 TPR.G29098
TPR.G30648 TPR.G23477 TPR.G17521 TPR.G39181 TPR.G28105 TPR.G6976 TPR.G12842 TPR.G34931 TPR.G33524 TPR.G13543 TPR.G23465 TPR.G6282 TPR.G30801 TPR.G5431 TPR.G23153 TPR.G6764 TPR.G12166 TPR.G24264 TPR.G18150 TPR.G2022 TPR.G6673 TPR.G40706 TPR.G23513 TPR.G39824 TPR.G27017
TPR.G21182 TPR.G28752 TPR.G39218 TPR.G6927 TPR.G26821 TPR.G28627 TPR.G6066 TPR.G3740 TPR.G5400 TPR.G33191 TPR.G33121 TPR.G4789 TPR.G17323

Actin (6):
TPR.G11226, TPR.G14489, TPR.G16409, TPR.G2142, TPR.G24722, TPR.G333

Myosin motor protein activities (25):
TPR.G3639, TPR.G13818, TPR.G24317, TPR.G3566, TPR.G13093, TPR.G29432, TPR.G16960, TPR.G9442, TPR.G38367, TPR.G13131, TPR.G22851, TPR.G11424, TPR.G6980, TPR.G5109, TPR.G30735, TPR.G30854, TPR.G364, TPR.G9045, TPR.G37095, TPR.G34591, TPR.G11839, TPR.G32864, TPR.G14035, TPR.G4106, TPR.G9918

Actin-membrane compartment interaction (15):
TPR.G26116, TPR.G22971, TPR.G37911, TPR.G6336, TPR.G32287, TPR.G25701, TPR.G34710, TPR.G26084, TPR.G14612, TPR.G36837, TPR.G39018, TPR.G16923, TPR.G13881, TPR.G24810, TPR.G24316

MapMan bin: Cytoskeleton organisation > microfilament network
Identifier: 20.2
Parent bin: Cytoskeleton organisation
Child terms with annotated genes: Cytoskeleton organisation > microfilament network > actin filament protein (8); Cytoskeleton organisation > microfilament network > actin polymerisation (63); Cytoskeleton organisation > microfilament network > actin organisation (6); Cytoskeleton organisation > microfilament network > myosin microfilament-based motor protein activities (25); Cytoskeleton organisation > microfilament network > actin-membrane compartment interaction (15)
